MapMan bin: Enzyme classification > EC_2 transferases > EC_2.6 transferase transferring nitrogenous group
Species: Phyllostachys edulis
Database: MapMan bin assignment (PLAZA 5.0)
Identifier: 50.2.6
Parent bin: Enzyme classification > EC_2 transferases

Genes assigned to this bin (4):
PH02Gene05511 PH02Gene13342 PH02Gene33771 PH02Gene38920
